Organism: Dioscorea dumetorum
Source: MapMan bin assignment (PLAZA 5.0)

Genes assigned to this bin (2):
- DDU161G0004
- DDU556G1373

MapMan bin: Vesicle trafficking > post-Golgi trafficking > target membrane fusion > membrane fusion complexes > R-type SNARE longin components > YKT6-group component
Identifier: 22.3.5.1.5.2
Parent bin: Vesicle trafficking > post-Golgi trafficking > target membrane fusion > membrane fusion complexes > R-type SNARE longin components
